# Ascorbate and aldarate metabolism - Streptomyces reticuli
KEGG pathway srw00053
Organism: Streptomyces reticuli (Prokaryotes > Bacteria > Actinomycetota > Streptomyces)
Genes are placed on KEGG's reference pathway by orthology. The organism may not use every step.
Class: Metabolism > Carbohydrate metabolism

[Reactions]
  UDP-glucose => UDP-glucuronate. UDP-glucose + H2O + 2 NAD+ <=> UDP-glucuronate + 2 NADH + 2 H+ (R00286, EC 1.1.1.22). Catalysed by UDPglucose 6-dehydrogenase: ywqF (TUE45_04614), tuaD (TUE45_pSRc_0605).
  GDP-mannose <=> GDP-L-galactose (R00889, EC 5.1.3.18). Catalysed by GDP-D-mannose 3', 5'-epimerase: chmD (TUE45_01255).
  L-Galactose => L-Galactono-1,4-lactone. L-Galactose + NAD+ <=> L-Galactono-1,4-lactone + NADH + H+ (R07675, EC 1.1.1.122). Catalysed by D-threo-aldose 1-dehydrogenase: fdh (TUE45_00156), pld1 (TUE45_06264).
  D-Glucuronolactone <=> D-Glucarate. D-Glucuronolactone + NAD+ + 2 H2O <=> D-Glucarate + NADH + H+ (R02957, EC 1.2.1.3). Catalysed by aldehyde dehydrogenase (NAD+): alkH (TUE45_00954), TUE45_02170, geoB_1 (TUE45_02909), yfmT (TUE45_04894), aldA (TUE45_05455).
  D-Glucarate <=> 5-Dehydro-4-deoxy-D-glucarate. D-Glucarate <=> 5-Dehydro-4-deoxy-D-glucarate + H2O (R02752, EC 4.2.1.40). Catalysed by glucarate dehydratase: gudD (TUE45_03140).
  5-Dehydro-4-deoxy-D-glucarate <=> 2,5-Dioxopentanoate. 5-Dehydro-4-deoxy-D-glucarate <=> 2,5-Dioxopentanoate + H2O + CO2 (R02279, EC 4.2.1.41). Catalysed by 5-dehydro-4-deoxyglucarate dehydratase: TUE45_02386.
  2,5-Dioxopentanoate <=> 2-Oxoglutarate. 2,5-Dioxopentanoate + NADP+ + H2O <=> 2-Oxoglutarate + NADPH + H+ (R00264, EC 1.2.1.3). Catalysed by aldehyde dehydrogenase (NAD+): alkH, TUE45_02170, geoB_1, yfmT, aldA.
  D-Glucarate <=> 2-Dehydro-3-deoxy-D-glucarate. D-Glucarate <=> 2-Dehydro-3-deoxy-D-glucarate + H2O (R08056, EC 4.2.1.40). Catalysed by glucarate dehydratase: gudD.
  D-Galacturonate => D-Galactaro-1,5-lactone. D-Galacturonate + NAD+ <=> D-Galactaro-1,5-lactone + NADH + H+ (R10841, EC 1.1.1.203). Catalysed by uronate dehydrogenase: TUE45_02387.
  GDP-mannose <=> GDP-L-gulose (R07672, EC 5.1.3.18). Catalysed by GDP-D-mannose 3', 5'-epimerase: chmD.
  GDP-L-gulose <=> GDP-L-galactose (R07673, EC 5.1.3.-). Catalysed by GDP-D-mannose 3', 5'-epimerase: chmD.
